A KEGG organism pathway
Organism: Staphylococcus auricularis (Prokaryotes > Bacteria > Bacilli > Staphylococcus)
Genes are placed on KEGG's reference pathway by orthology. The organism may not use every step.

Genes:
- I6G39_01370: 16S ribosomal RNA [K01977]
- I6G39_01620: 16S ribosomal RNA [K01977]
- I6G39_03175: 16S ribosomal RNA [K01977]
- I6G39_03675: 16S ribosomal RNA [K01977]
- I6G39_04220: 16S ribosomal RNA [K01977]
- I6G39_01375: 23S ribosomal RNA [K01980]
- I6G39_01630: 23S ribosomal RNA [K01980]
- I6G39_03180: 23S ribosomal RNA [K01980]
- I6G39_03680: 23S ribosomal RNA [K01980]
- I6G39_04235: 23S ribosomal RNA [K01980]
- rrf (I6G39_01380): 5S ribosomal RNA [K01985]
- rrf (I6G39_01575): 5S ribosomal RNA [K01985]
- rrf (I6G39_01635): 5S ribosomal RNA [K01985]
- rrf (I6G39_03185): 5S ribosomal RNA [K01985]
- rrf (I6G39_03685): 5S ribosomal RNA [K01985]
- rrf (I6G39_04240): 5S ribosomal RNA [K01985]
- rpsA (I6G39_06125): 30S ribosomal protein S1 [K02945]
- rpsB (I6G39_07125): 30S ribosomal protein S2 [K02967]
- rpsC (I6G39_02920): 30S ribosomal protein S3 [K02982]
- rpsD (I6G39_05045): 30S ribosomal protein S4 [K02986]
- rpsE (I6G39_02975): 30S ribosomal protein S5 [K02988]
- I6G39_00785: 30S ribosomal protein S6 [K02990]
- rpsG (I6G39_01795): 30S ribosomal protein S7 [K02992]
- rpsH (I6G39_02960): 30S ribosomal protein S8 [K02994]
- rpsI (I6G39_03055): 30S ribosomal protein S9 [K02996]
- rpsJ (I6G39_02885): 30S ribosomal protein S10 [K02946]
- rpsK (I6G39_03015): 30S ribosomal protein S11 [K02948]
- rpsL (I6G39_01790): 30S ribosomal protein S12 [K02950]
- rpsM (I6G39_03010): 30S ribosomal protein S13 [K02952]
- I6G39_02955: type Z 30S ribosomal protein S14 [K02954]
- rpsN (I6G39_06790): 30S ribosomal protein S14 [K02954]
- rpsO (I6G39_07040): 30S ribosomal protein S15 [K02956]
- rpsP (I6G39_07215): 30S ribosomal protein S16 [K02959]
- rpsQ (I6G39_02935): 30S ribosomal protein S17 [K02961]
- I6G39_00795: 30S ribosomal protein S18 [K02963]
- rpsS (I6G39_02910): 30S ribosomal protein S19 [K02965]
- I6G39_05640: 30S ribosomal protein S20 [K02968]
- I6G39_05685: 30S ribosomal protein S21 [K02970]
- rplA (I6G39_01755): 50S ribosomal protein L1 [K02863]
- rplB (I6G39_02905): 50S ribosomal protein L2 [K02886]
- rplC (I6G39_02890): 50S ribosomal protein L3 [K02906]
- rplD (I6G39_02895): 50S ribosomal protein L4 [K02926]
- rplE (I6G39_02950): 50S ribosomal protein L5 [K02931]
- rplF (I6G39_02965): 50S ribosomal protein L6 [K02933]
- I6G39_01785: ribosomal L7Ae/L30e/S12e/Gadd45 family protein [K07590]
- rplI (I6G39_00545): 50S ribosomal protein L9 [K02939]
- I6G39_01760: 50S ribosomal protein L10 [K02864]
- rplK (I6G39_01750): 50S ribosomal protein L11 [K02867]
- rplL (I6G39_01765): 50S ribosomal protein L7/L12 [K02935]
- rplM (I6G39_03050): 50S ribosomal protein L13 [K02871]
- rplN (I6G39_02940): 50S ribosomal protein L14 [K02874]
- rplO (I6G39_02985): 50S ribosomal protein L15 [K02876]
- rplP (I6G39_02925): 50S ribosomal protein L16 [K02878]
- rplQ (I6G39_03025): 50S ribosomal protein L17 [K02879]
- rplR (I6G39_02970): 50S ribosomal protein L18 [K02881]
- rplS (I6G39_07200): 50S ribosomal protein L19 [K02884]
- rplT (I6G39_05240): 50S ribosomal protein L20 [K02887]
- rplU (I6G39_05360): 50S ribosomal protein L21 [K02888]
- rplV (I6G39_02915): 50S ribosomal protein L22 [K02890]
- rplW (I6G39_02900): 50S ribosomal protein L23 [K02892]
- rplX (I6G39_02945): 50S ribosomal protein L24 [K02895]
- I6G39_01485: 50S ribosomal protein L25/general stress protein Ctc [K02897]
- rpmA (I6G39_05370): 50S ribosomal protein L27 [K02899]
- I6G39_07305: 50S ribosomal protein L28 [K02902]
- rpmC (I6G39_02930): 50S ribosomal protein L29 [K02904]
- rpmD (I6G39_02980): 50S ribosomal protein L30 [K02907]
- I6G39_03400: type B 50S ribosomal protein L31 [K02909]
- rpmF (I6G39_07630): 50S ribosomal protein L32 [K02911]
- rpmG (I6G39_01735): 50S ribosomal protein L33 [K02913]
- rpmG (I6G39_06795): 50S ribosomal protein L33 [K02913]
- rpmH (I6G39_00630): 50S ribosomal protein L34 [K02914]
- rpmI (I6G39_05235): 50S ribosomal protein L35 [K02916]
- rpmJ (I6G39_03005): 50S ribosomal protein L36 [K02919]

Name of this pathway: Ribosome - Staphylococcus auricularis
KEGG pathway saul03010
Class: Genetic Information Processing > Translation
